A KEGG organism pathway
Organism: Humibacter ginsenosidimutans (Prokaryotes > Bacteria > Actinomycetota > Humibacter)
The steps and any description are KEGG's general ones. This genome's genes are matched to them by orthology.
Only part of this genome's gene assignments is listed here.

[Reactions]
  D-Glucose 1-phosphate => dTDP-glucose. dTTP + D-Glucose 1-phosphate <=> Diphosphate + dTDP-glucose (R02328, EC 2.7.7.24). Catalysed by glucose-1-phosphate thymidylyltransferase: rfbA (FPZ11_18290).
  dTDP-glucose => dTDP-4-oxo-6-deoxy-D-glucose. dTDP-glucose <=> dTDP-4-oxo-6-deoxy-D-glucose + H2O (R06513, EC 4.2.1.46). Catalysed by dTDP-glucose 4,6-dehydratase: rfbB (FPZ11_18255).

This pathway is Acarbose and validamycin biosynthesis - Humibacter ginsenosidimutans.
KEGG pathway huw00525
Class: Metabolism > Biosynthesis of other secondary metabolites
